Mycolic acid biosynthesis in Modestobacter caceresii

Class: Lipid metabolism. Proteins placed by automatic annotation (unreviewed entries).

Member: enoyl-[acyl-carrier-protein] reductase (NADH) (EC 1.3.1.9). Genes: IN07_18800 (A0A098Y5N4)
  a 2,3-saturated acyl-[ACP] + NAD(+) = a (2E)-enoyl-[ACP] + NADH + H(+) [RHEA:10240]
